Pathway: Nucleotide excision repair - Desulfomonile tiedjei
KEGG pathway dti03420
Organism: Desulfomonile tiedjei (Prokaryotes > Bacteria > Thermodesulfobacteriota > Desulfomonile)
Genes are placed on KEGG's reference pathway by orthology. The organism may not use every step.
Class: Genetic Information Processing > Replication and repair

Genes
* Desti_1609: transcription-repair coupling factor Mfd [K03723; EC 5.6.2.4]
* Desti_2481: excinuclease ABC,
* Desti_4413: Excinuclease ABC subunit
* Desti_5621: Excinuclease ABC subunit
